D-Glutamine and D-Glutamate Metabolism (SMP0385271)

Organism: Hafnia alvei ATCC 51873
Category: Metabolite Pathway / Metabolic
Propagated by homology from SMP0000792

Description
L-Glutamine is transported into the cytoplasm through a glutamine ABC transporter. Once inside, L-glutamine is metabolized with glutaminase to produce an L-glutamic acid. This process can be reversed through a glutamine synthetase resulting in L-glutamine. L-glutamic acid can also be transported into the cytoplasm through various methods: a glutamate/aspartate:H+ symporter GltP, a glutamate:sodium symporter, or a glutamate/aspartate ABC transporter. L-Glutamic acid can proceed to L-glutamate metabolism or it can undergo a reversible reaction through a glutamate racemase resulting in D-glutamic acid. This compound can also be obtained from D-glutamine interacting with a glutaminase. D-Glutamic acid reacts with UDP-N-acetylmuramoyl-L-alanine through an ATP-driven UDP-N-acetylmuramoylalanine-D-glutamate ligase resulting in a UDP-N-acetylmuramoyl-L-alanyl-D-glutamate which is then integrated into peptidoglycan biosynthesis. UDP-N-acetylmuramoyl-L-alanine comes from the amino sugar and nucleotide sugar metabolism product, UDP-N-acetylmuraminate which reacts with L-alanine through an ATP-driven UDP-N-acetylmuramate-L-alanine ligase.

Reactions among these elements
1. D-glutamine + Water => D-Glutamic acid + Ammonia; enzyme: glutaminase
2. Adenosine triphosphate + Ammonia + L-Glutamic acid => Adenosine diphosphate + Hydrogen Ion + Phosphate + L-Glutamine; enzyme: glutamine ABC transporter
3. L-Glutamine + Water => L-Glutamic acid + Ammonia; enzyme: glutaminase, Glutaminase
4. L-Glutamic acid <=> D-Glutamic acid; enzyme: glutamate racemase

Proteins
Glutaminase; Transport protein; UDP-N-acetylmuramate--L-alanine ligase; Glutamate racemase; Glutamate/aspartate transport system permease protein gltK

Genes in the diagram
glsA, dctA, HMPREF0454_00321, murC, HMPREF0454_04229, murI, mpl, HMPREF0454_00328, HMPREF0454_00327, HMPREF0454_00326, HMPREF0454_04457, HMPREF0454_04458, HMPREF0454_04459, HMPREF0454_04460

Compounds and other labels in the diagram
Adenosine diphosphate; Adenosine tetraphosphate; Adenosine triphosphate; Ammonia; Ammonium; Aspartate; D-Glutamic acid; D-Glutamine; Hydrogen Ion; L-Alanine; L-Glutamic acid; L-Glutamine; Phosphate; Protein; Sodium; UDP-N-acetylmuraminate; UDP-N-acetylmuramoyl-L-alanine; UDP-N-acetylmuramoyl-L-alanyl-D-glutamate; Water